XMP biosynthesis via de novo pathway in Myroides indicus

Class: Purine metabolism. Proteins placed by automatic annotation (unreviewed entries).

Sub-pathway: XMP from IMP
Step 1 of 1: IMP dehydrogenase (EC 1.1.1.205). Genes: guaB (C8P70_10181, A0A4R7FBZ9)
  IMP + NAD(+) + H2O = XMP + NADH + H(+) [RHEA:11708]
